UMP biosynthesis via de novo pathway in Candidatus Tokpelaia hoelldobleri

Class: Pyrimidine metabolism. Proteins placed by automatic annotation (unreviewed entries).

Sub-pathway: (S)-dihydroorotate from bicarbonate
Step 2 of 3: aspartate carbamoyltransferase (EC 2.1.3.2). Genes: pyrB (BHV28_06860, A0A1U9JU37)
  carbamoyl phosphate + L-aspartate = N-carbamoyl-L-aspartate + phosphate + H(+) [RHEA:20013]

Sub-pathway: orotate from (S)-dihydroorotate (quinone route)
Step 1 of 1: dihydroorotate dehydrogenase (quinone) (EC 1.3.5.2). Genes: pyrD (BHV28_01200, A0A1U9JSK2)
  (S)-dihydroorotate + a quinone = orotate + a quinol [RHEA:30187]

Sub-pathway: UMP from orotate
Step 1 of 2: orotate phosphoribosyltransferase (EC 2.4.2.10). Genes: pyrE2 (BHV28_12560, A0A1U9JVS4)
  orotidine 5'-phosphate + diphosphate = orotate + 5-phospho-alpha-D-ribose 1-diphosphate [RHEA:10380]
Step 2 of 2: orotidine-5'-phosphate decarboxylase (EC 4.1.1.23). Genes: pyrF (BHV28_11440, A0A1U9JVD1)
  orotidine 5'-phosphate + H(+) = UMP + CO2 [RHEA:11596]
